One subsystem of AGORA2 Bacillus altitudinis 41KF2b, a genome-scale metabolic model of Bacillus altitudinis 41KF2b, version 2.01: 19 reactions and 26 genes.

1. aldehyde dehydrogenase (aminoacetaldehyde, nad[c]), EC 1.2.1.3
   Aminoacetaldehyde + H2O + NAD+ <-> Glycine + 2 H+ + NADH  (cytosol)
   Genes: g.239788.CDS.2886 or g.239788.CDS.2859 or g.239788.CDS.3569

2. 2-Oxogluterate synthase, EC 1.2.4.2, 1.8.1.4, 2.3.1.61
   CO2 + NADH + Succinyl-CoA -> 2-Oxoglutarate + CoA + NAD+  (cytosol)
   Genes: g.239788.CDS.2760 or g.239788.CDS.2029

3. alcohol dehydrogenase (glycerol), EC 1.1.1.1
   D-Glyceraldehyde + H+ + NADH <-> Glycerol + NAD+  (cytosol)
   Genes: g.239788.CDS.3588 or g.239788.CDS.1148 or g.239788.CDS.399 or g.239788.CDS.1890

4. alcohol dehydrogenase (butanol), EC 1.1.1.-
   butanol + NAD+ <-> Butanal + H+ + NADH  (cytosol)
   Genes: unknown gene and (g.239788.CDS.500 or g.239788.CDS.562)

5. Lactaldehyde Dehydrogenase, EC 1.2.1.22
   H2O + (S)-lactaldehyde + NAD+ -> 2 H+ + L-lactate + NADH  (cytosol)
   Genes: g.239788.CDS.3598

6. S lactate acetaldehyde lyase formate forming
   L-lactate -> Acetaldehyde + Formate  (cytosol)
   Genes: g.239788.CDS.2069

7. acetaldehyde dehydrogenase (acetylating), EC 1.2.1.10
   Acetaldehyde + CoA + NAD+ <-> Acetyl-CoA + H+ + NADH  (cytosol)

8. Acetyl-CoA:carbon-dioxide ligase (ADP-forming), EC 6.4.1.2
   Acetyl-CoA + Carboxybiotin-carboxyl-carrier protein -> Holocarboxylase (biotin covalent bound to Lys residue of apoC) + Malonyl-CoA  (cytosol)
   Genes: (g.239788.CDS.2388 or g.239788.CDS.990) and (g.239788.CDS.2388 or g.239788.CDS.1061 or g.239788.CDS.774)

9. phosphotransacetylase, EC 2.3.1.8
   Acetyl-CoA + phosphate <-> Acetyl phosphate + CoA  (cytosol)
   Genes: g.239788.CDS.957

10. acetate kinase, EC 2.7.2.1
   Acetate + ATP <-> Acetyl phosphate + ADP  (cytosol)
   Genes: g.239788.CDS.1727

11. acylphosphatase (2), EC 3.6.1.7
   Acetyl phosphate + H2O -> Acetate + H+ + phosphate  (cytosol)
   Genes: g.239788.CDS.2983

12. L-Lactate dehydrogenase, irreversible
   2 Ferricytochrome c + L-lactate -> 2 Ferrocytochrome C + 2 H+ + Pyruvate  (cytosol)
   Genes: g.239788.CDS.2437

13. pyruvate oxidase, EC 1.2.2.2
   H2O + Pyruvate + Ubiquinone-8 -> Acetate + CO2 + Ubiquinol-8  (cytosol)
   Genes: g.239788.CDS.3072

14. L-Lactate dehydrogenase (ubiquinone), EC 1.1.2.3
   L-lactate + Ubiquinone-8 -> Pyruvate + Ubiquinol-8  (cytosol)
   Genes: g.239788.CDS.2437

15. L-Lactate dehydrogenase (menaquinone), EC 1.1.2.3
   L-lactate + Menaquinone 8 -> Menaquinol 8 + Pyruvate  (cytosol)
   Genes: g.239788.CDS.2437

16. Malic Enzyme (NADP), EC 1.1.1.40
   L-malate + NADP+ -> CO2 + NADPH + Pyruvate  (cytosol)
   Genes: g.239788.CDS.1737

17. Methylglyoxal Synthase, EC 4.2.3.3
   Dihydroxyacetone phosphate -> methylglyoxal + phosphate  (cytosol)
   Genes: g.239788.CDS.2020

18. Lactoylglutathione Lyase, EC 4.4.1.5
   Reduced glutathione + methylglyoxal -> (R)-S-lactoylglutathionate(1-)  (cytosol)
   Genes: g.239788.CDS.3235

19. Hydroxyacylglutathione Hydrolase, EC 3.1.2.6
   H2O + (R)-S-lactoylglutathionate(1-) -> Reduced glutathione + H+ + D-lactate  (cytosol)
   Genes: g.239788.CDS.2039

Subsystem: Pyruvate metabolism